One subsystem of AGORA2 Pseudomonas alcaliphila 34, a genome-scale metabolic model of Pseudomonas alcaliphila 34, version 2.01: 3 reactions and 9 genes.
Reactions are grouped by the subsystem they have in other AGORA2 strains.

1. Malonate decarboxylase, EC 4.1.1.89
   Malonate + proton → Acetate + Carbon dioxide  (cytoplasm)
   Genes: g.25866.CDS.1190 and g.25866.CDS.1167 and g.25866.CDS.1389 and g.25866.CDS.1067 and g.25866.CDS.1102 and g.25866.CDS.1643 and g.25866.CDS.1433
   MetaNetX MNXR8903

2. NADPH protein-disulfide oxidoreductase
   Nicotinamide adenine dinucleotide phosphate + Protein dithiol ⇌ proton + Nicotinamide adenine dinucleotide phosphate - reduced + Protein disulfide  (cytoplasm)
   Genes: g.25866.CDS.4128
   MetaNetX MNXR7442

3. Peptide-methionine thioredoxin-disulfide S-oxidoreductase
   Water + Peptide-L-methionine + Oxidized thioredoxin ⇌ Peptide-L-methionine (R)-S-oxide + Reduced thioredoxin  (cytoplasm)
   Genes: g.25866.CDS.2596
   MetaNetX MNXR85179

Subsystem: Others